# Tryptophan metabolism - Lactiplantibacillus paraplantarum
KEGG pathway lpx00380
Organism: Lactiplantibacillus paraplantarum (Prokaryotes > Bacteria > Bacilli > Lactiplantibacillus)
Projected from a reference pathway through KEGG orthologs, so not all of it need apply to this organism.
Class: Metabolism > Amino acid metabolism

Reactions:
  3-Hydroxyanthranilate => Cinnavalininate. 2 3-Hydroxyanthranilate + 4 Oxygen <=> Cinnavalininate + 2 Superoxide + 2 Hydrogen peroxide + 2 H+ (R02670, EC 1.11.1.6). Catalysed by catalase: ASU28_08410, ASU28_14310.
  2-Oxoadipate => Glutaryl-CoA. 2-Oxoadipate + CoA + NAD+ <=> Glutaryl-CoA + CO2 + NADH + H+ (R01933, EC 1.2.1.-). Catalysed by dihydrolipoyl dehydrogenase: ASU28_09255.
